Organism: Mus musculus (translated from human by orthology)

Regulation collected from pathway and interaction resources:
- Lck (Proto-oncogene tyrosine-protein kinase LCK) activates [this gene product] [HINT, HPRD, IntAct, NetPath, NetworKIN, PhosphoPoint, PhosphoSite, REACH, RLIMS-P, SIGNOR, SPIKE, Sparser, Wang, iPTMnet, phosphoELM; PMID 10553045, 15827961, 16839418, 17570479, 18541536, 26163016, 17145710]
- Egfr (Epidermal growth factor receptor) acts on [this gene product] [DOMINO, HINT, PhosphoPoint, SPIKE; PMID 16273093, 22973453]
- Erbb2 (Receptor tyrosine-protein kinase erbB-2) acts on [this gene product] [DOMINO, HINT, PhosphoPoint, SPIKE; PMID 16273093, 22973453]
- Kdr (Vascular endothelial growth factor receptor 2) activates [this gene product] [HINT, HPRD, KEGG, Li2012, PhosphoPoint, Wang; PMID 10692392, 15962004]
- Dscam (Cell adhesion molecule DSCAM) activates [this gene product] [SIGNOR; PMID 30745319]
- Itk acts on [this gene product] [HPRD, PhosphoPoint; PMID 10587356]
- Txk acts on [this gene product] [HPRD, PhosphoPoint; PMID 10587356]
- Signalling regulators without a cited paper, each activates [this gene product]: Src [Wang]
- Phosphorylation at Tyr292 by Lck [HPRD, PhosphoSite, SIGNOR, phosphoELM; PMID 18541536]
- Phosphorylation at Tyr300 by Lck [HPRD, PhosphoSite, phosphoELM]
- Phosphorylation at Tyr317 by Lck [HPRD, PhosphoSite, phosphoELM]
- Phosphorylation at Tyr325 by Lck [KEA, PhosphoSite, REACH, RLIMS-P, SIGNOR, Sparser; PMID 17570479, 18541536, 26163016]
- Binding partners, no direction known: Map3k2 [HINT, HPRD, Lit-BM-17, NetPath, SPIKE; PMID 11073940, 12640115, 12070153]; Plcg1 [HPRD, KEGG, Wang; PMID 10692392]

Target: Sh2d2a
Identifier: Q9QXK9
Protein name: SH2 domain-containing protein 2A